Polycyclic aromatic hydrocarbon degradation - Amycolatopsis coloradensis
KEGG pathway acor00624
Organism: Amycolatopsis coloradensis (Prokaryotes > Bacteria > Actinomycetota > Amycolatopsis)
Derived from the reference map by orthology, which does not show that the pathway is active here.
Only part of this genome's gene assignments is listed here.
Class: Metabolism > Xenobiotics biodegradation and metabolism

## Reactions
* 3,4-Dihydroxybenzoate => 3-Carboxy-cis,cis-muconate. 3,4-Dihydroxybenzoate + Oxygen <=> 3-Carboxy-cis,cis-muconate (R01631, EC 1.13.11.3). Catalysed by protocatechuate 3,4-dioxygenase, alpha subunit: pcaG (LCL61_14205); protocatechuate 3,4-dioxygenase, beta subunit: pcaH (LCL61_14200).
